Organism: Aspergillus nidulans FGSC A4. Proteins placed by automatic annotation (unreviewed entries).

Sub-pathway: CTP from UDP
Step 2 of 2: CTP synthase (glutamine hydrolyzing) (EC 6.3.4.2). Genes: ANIA_00490 (C8VSY9)
  UTP + L-glutamine + ATP + H2O = CTP + L-glutamate + ADP + phosphate + 2 H(+) [RHEA:26426]

Pathway: CTP biosynthesis via de novo pathway (pyrimidine metabolism) in Aspergillus nidulans FGSC A4.
